L-serine biosynthesis in Vibrio mimicus

Class: Amino-acid biosynthesis. Proteins placed by automatic annotation (unreviewed entries).

Sub-pathway: L-serine from 3-phospho-D-glycerate
Step 1 of 3: phosphoglycerate dehydrogenase (EC 1.1.1.95); 2-oxoglutarate reductase (EC 1.1.1.399). Genes: AL544_011435 (A0A2J9UYP8)
  (2R)-3-phosphoglycerate + NAD(+) = 3-phosphooxypyruvate + NADH + H(+) [RHEA:12641]
  (R)-2-hydroxyglutarate + NAD(+) = 2-oxoglutarate + NADH + H(+) [RHEA:49612]
Step 2 of 3: phosphoserine transaminase (EC 2.6.1.52). Genes: serC (AL544_019205, A0A2J9V2P7)
  O-phospho-L-serine + 2-oxoglutarate = 3-phosphooxypyruvate + L-glutamate [RHEA:14329]
  4-(phosphooxy)-L-threonine + 2-oxoglutarate = (R)-3-hydroxy-2-oxo-4-phosphooxybutanoate + L-glutamate [RHEA:16573]
Step 3 of 3: phosphoserine phosphatase (EC 3.1.3.3). Genes: serB (AL544_010755, A0A2J9UYC2)
  O-phospho-D-serine + H2O = D-serine + phosphate [RHEA:24873]
  O-phospho-L-serine + H2O = L-serine + phosphate [RHEA:21208]
